# Photosynthesis > photophosphorylation > photosystem II > assembly > regulatory protein (Psb28)

Organism: Oryza sativa ssp. japonica
Source: MapMan bin assignment (PLAZA 5.0)

Genes assigned to this bin (1):
- LOC4326537 (photosystem II reaction center PSB28 protein, chloroplastic-like)

Identifier: 1.1.1.3.9
Parent bin: Photosynthesis > photophosphorylation > photosystem II > assembly
